Organism: Solanum lycopersicum

Receptors in cell-cell communication lists:
ca1: listed by PlantPhoneDB; from orthologs

Ligand: K4BVR0